MapMan bin: Protein modification > lipidation > glycophosphatidylinositol (GPI) anchor addition > GPI pre-assembly > phosphoethanolamine transferase-II (PIG-F)
Species: Solanum lycopersicum
Database: MapMan bin assignment (MapMan store resource 539)
Identifier: 18.3.4.1.7
Parent bin: Protein modification > lipidation > glycophosphatidylinositol (GPI) anchor addition > GPI pre-assembly

Genes assigned to this bin (2):
- LOC101255565 (uncharacterized LOC101255565)
- Solyc03g117650
